Disruption of postsynaptic signaling by CNV
Organism: Rattus norvegicus. WikiPathways WP4875.
This pathway was inferred from Homo sapiens pathway WP4875.gpml (WP4875_r140145) with a 91.0% conversion rate.
Classified as: autism spectrum disorder; signaling pathway; neuron; schizophrenia

This pathway describes the disruption of postsynaptic signaling due to missing genes caused by copy  number variations (CNVs).

Steps of the pathway:
- Rph3a binds (Nrxn2, Nrxn1, Nrxn3)
- (Nrxn2, Nrxn1, Nrxn3) binds (Nlgn2, Nlgn1, Nlgn3, NLGN4X)
- (Nlgn2, Nlgn1, Nlgn3, NLGN4X) binds ARC complex (Dlg2:Dlgap1:Dlg1:Arc complex)
- ARC - NMDAR complex (Shank1:Grm1:Stx1a:Grin1:Grin2a:Grin2b:Grin2c:Grin2d:Homer1:Dlg1:Dlg2:Dlgap1:Camk2b:Camk2g:Camk2a:CAMK2D complex) binds Ryr2
- Arc stimulates (MAPK3, Mapk1)
- Arc [nucleus] drives transcription or translation of Arc [nucleus] (stimulated by (MAPK3, Mapk1))
- Arc [nucleus] -> Arc
- Arc [nucleus] binds Fmr1:Cyfip1 complex
- (Camk2a, Camk2b, Camk2g, CAMK2D) drives transcription or translation of (Camk2g, Camk2b, Camk2a, CAMK2D) (stimulated by Cyfip1)

Also drawn, without a connecting line: Ca²⁺ [vesicle]

Gene products (32): Dlg2, Dlgap1, Tjp1, Shank1, Grm1, Stx1a, Fmr1, Grin1, Grin2a, Grin2b, Grin2c, Grin2d, Nrxn2, Nlgn2, MAPK3, Camk2a, Camk2b, Camk2g, Nrxn1, Nlgn1, Dlg1, Nrxn3, Arc, Ryr2, Nlgn3, Rph3a, Mapk1, Cyfip1, Camk2d, Syngap1, Homer1, Ywhag

Small molecules: Ca²⁺

Diagram labels: presynaptic membrane; synaptic cleft; ERK; postsynaptic terminal; cytoskeleton; binds to for transport; nucleus; Schizophrenia (de novo); Schizophrenia (other studies); Autism
References:
- Kirov G et al. (2012) De novo CNV analysis implicates specific abnormalities of postsynaptic signalling complexes in the pathogenesis of schizophrenia. Mol Psychiatry. PMID 22083728